# miR-331 (seed CCCCUGG)

Organism: Canis lupus familiaris
Source: TargetScanHuman 8.0
Method: default predictions from seed matches in 3' UTRs; a lower score predicts stronger repression; sites lie in this species' sequence aligned to the human 3' UTR, and genes are matched by the human symbol

Members: cfa-miR-331 GCCCCUGGGCCUAUCCUAGAA

Cumulative weighted context++ score -0.4 or lower (28):
- AC002472.13
- AP1S1 (adaptor related protein complex 1 subunit sigma 1)
- ATOH8 (atonal bHLH transcription factor 8)
- B4GALT2 (beta-1,4-galactosyltransferase 2)
- BCL2L14 (BCL2 like 14)
- C15orf52
- CBX7 (chromobox 7)
- DESI1 (desumoylating isopeptidase 1)
- DNAJC14 (DnaJ heat shock protein family (Hsp40) member C14)
- DUSP5 (dual specificity phosphatase 5)
- EPHA8 (EPH receptor A8)
- FBXL19 (F-box and leucine rich repeat protein 19)
- FNDC4 (fibronectin type III domain containing 4)
- HOXC4 (homeobox C4)
- HRK (harakiri, BCL2 interacting protein)
- KSR1 (kinase suppressor of ras 1)
- LOXHD1 (lipoxygenase homology PLAT domains 1)
- MINDY2 (MINDY lysine 48 deubiquitinase 2)
- PIPOX (pipecolic acid and sarcosine oxidase)
- PSME1 (proteasome activator subunit 1)
- PSME3 (proteasome activator subunit 3)
- RP1-127H14.3
- SACK1F (scaffolding CK1 anchoring protein F)
- SFXN2 (sideroflexin 2)
- SNX12 (sorting nexin 12)
- SRRM5
- TSR2 (TSR2 ribosome maturation factor)
- ZNF513 (zinc finger protein 513)

Score from -0.4 to -0.2 (56):
ARID3A MMS19 PHF7 GBA1 HIRIP3 PASD1 USP2 KLF16 PCDH1 KCNK5 SOCS1 KCNC3 C20orf194 DYNLL2 ETV3 XYLT2 IQCK PTGIR WNK1 CREBRF POLR3H NRP2 SYT7 NLN SPNS2
CASK NACC1 RIC8B WDR55 TTL BCL2L2-PABPN1 GAREML FSTL1 NKIRAS2 NTN1 C5AR2 RARG TGFBR1 ITGA9 ZNF652 MNT SLC35A1 GRINA TNF AC110619.2 KDELR1 MRS2 TXLNA ELN SEC61A1
PABPN1 LHFPL4 RNF150 PIP4K2C SMARCD1 PRKAA2

Score weaker than -0.2, or not scored (161):
ABHD17A, ADGRL3, AGO3, AHSA2, ALX4, ANKRD13B, ANKRD52, AP2A1, AP5S1, APOC4, ARHGAP8, ARRB1, ATG2A, ATP1B4, ATXN7L3, B4GALT5, BRPF1, BTBD9, C19orf10, C1orf109, C1RL, C20orf112, C3orf36, C6orf195, CACNA1C,
CASC3, CDK16, CHIC1, CISD3, CNOT2, CPSF2, CSNK2A1, DDTL, DELE1, DMBX1, DNAJB1, DNAJB5, DNAJC27, DTX1, ECE2, EFHC1, EIF5, ENSA, ERF, EXOC7, FAM135B, FBXO41, FBXW2, FGF11, FURIN,
FZD4, GIGYF1, GJC1, GRIK3, HDAC5, HES7, HEXA, HHIPL1, HNRNPA1, HSPA6, HYCC1, IGF2BP1, INO80, IRS4, KCMF1, KCNE4, KHNYN, KLHDC7A, KLHL18, KLHL26, KMT2D, KPNA6, LDLRAD2, LRRC14, MAP2K7,
MBD6, MDGA1, MEIS2, MEX3A, MGAT5, MIDEAS, MLEC, MLLT6, MLX, MPP2, MRTO4, MSI1, MTF1, MYRIP, NAGS, NAIF1, NEUROD2, NOTCH3, OTUD5, PARP10, PHC2, PHF24, PIP4P1, PLCG1, PLEKHO1,
POFUT4, POLDIP2, POU2F1, PPAPDC3, PPARGC1B, PTGIS, PTPRD, RAB5B, RAPGEF2, RCC2, RGP1, RHOG, RHPN1, RIMS4, RIOX2, RNF144B, RP11-192H23.4, RSAD1, RTN2, SCAI, SEMA4G, SEMA7A, SEPTIN11, SIK2, SLC11A1,
SLC25A1, SLC25A11, SLC36A2, SLC39A14, SLC6A17, SNTB2, SNX17, STK25, STRN, SYNGAP1, TAOK2, TASOR, TCEANC2, THBS1, TLN2, TNFRSF13C, TNNI1, TOMM40, TOX4, TP53, TPCN1, TRERF1, TSPAN18, U2SURP, VCP,
WAC, WASF2, WIZ, WNT2B, WSCD2, XKR4, YPEL4, ZBTB39, ZFYVE28, ZNF593, ZNF609
